# Protein homeostasis > proteolysis

Organism: Brassica oleracea
Source: MapMan bin assignment (PLAZA 5.0)

Protein homeostasis > proteolysis > cysteine-type peptidase activities (93):
BolC1t00038H, BolC6t38109H, BolC8t49963H, BolC1t00182H, BolC8t52367H, BolC4t22359H, BolC3t13753H, BolC5t29548H, BolC1t02612H, BolC8t51414H, BolC8t50623H, BolC7t46258H, BolC3t21172H, BolC3t20202H, BolC7t42813H, BolC2t12038H, BolC1t00820H, BolC1t05569H, BolC1t02048H, BolC7t44796H, BolC5t31501H, BolC1t01691H, BolC1t04357H, BolC8t48629H, BolC4t24021H,
BolC8t48487H, BolC8t51452H, BolC6t40397H, BolC8t49962H, BolC5t33291H, BolC3t15608H, BolC1t04441H, BolC8t50053H, BolC7t45298H, BolC6t36109H, BolC7t43643H, BolC7t45725H, BolC3t20016H, BolC4t23079H, BolC3t13326H, BolC9t53059H, BolC9t55300H, BolC9t54475H, BolC8t47408H, BolC8t49670H, BolC8t48627H, BolC3t21171H, BolC4t27825H, BolC3t18819H, BolC8t50244H,
BolC7t45388H, BolC1t02045H, BolC8t49830H, BolC7t43462H, BolC8t47508H, BolC9t58172H, BolC8t49829H, BolC5t30971H, BolC4t22942H, BolC5t33140H, BolC5t31500H, BolC1t03037H, BolC8t51536H, BolC1t04442H, BolC7t42157H, BolC3t12579H, BolC3t15667H, BolC8t51715H, BolC2t10722H, BolC2t07274H, BolC4t21970H, BolC1t00556H, BolC6t35295H, BolC1t01771H, BolC5t30643H,
BolC8t51537H, BolC1t04439H, BolC4t26658H, BolC5t31497H, BolC8t47196H, BolC3t18818H, BolC7t41802H, BolC5t34677H, BolC4t23117H, BolC5t32322H, BolC1t00691H, BolC7t42565H, BolC4t24435H, BolC8t46806H, BolC1t00345H, BolC2t10193H, BolC4t27056H, BolC7t42158H

Protein homeostasis > proteolysis > serine-type peptidase activities (228):
BolC1t00264H, BolC1t00780H, BolC1t00799H, BolC1t00800H, BolC1t00897H, BolC1t01199H, BolC1t01400H, BolC1t01419H, BolC1t01704H, BolC1t02015H, BolC1t02494H, BolC1t02737H, BolC1t03075H, BolC1t03742H, BolC1t04628H, BolC1t04672H, BolC1t05003H, BolC1t05251H, BolC1t05253H, BolC1t05403H, BolC1t05516H, BolC1t05667H, BolC1t05669H, BolC1t05670H, BolC1t05834H,
BolC2t06108H, BolC2t06359H, BolC2t06493H, BolC2t06767H, BolC2t07202H, BolC2t07206H, BolC2t07207H, BolC2t07216H, BolC2t07314H, BolC2t07417H, BolC2t07419H, BolC2t07421H, BolC2t07424H, BolC2t07984H, BolC2t08292H, BolC2t08590H, BolC2t09292H, BolC2t09615H, BolC2t10261H, BolC2t10990H, BolC2t11213H, BolC2t11917H, BolC2t12146H, BolC2t12519H, BolC3t12899H,
BolC3t12951H, BolC3t13405H, BolC3t13584H, BolC3t13709H, BolC3t13722H, BolC3t13732H, BolC3t13841H, BolC3t14181H, BolC3t14187H, BolC3t14312H, BolC3t14321H, BolC3t14605H, BolC3t15588H, BolC3t15618H, BolC3t15619H, BolC3t16688H, BolC3t16821H, BolC3t16822H, BolC3t16826H, BolC3t16949H, BolC3t17754H, BolC3t17857H, BolC3t18255H, BolC3t19222H, BolC3t19383H,
BolC3t19604H, BolC3t19724H, BolC3t21017H, BolC3t21164H, BolC3t21255H, BolC4t21687H, BolC4t21891H, BolC4t21949H, BolC4t23127H, BolC4t23710H, BolC4t24386H, BolC4t25452H, BolC4t25863H, BolC4t25968H, BolC4t26095H, BolC4t26211H, BolC4t26216H, BolC4t26217H, BolC4t26273H, BolC4t26274H, BolC4t26595H, BolC4t26807H, BolC4t26937H, BolC4t27115H, BolC4t27117H,
BolC4t27118H, BolC4t27173H, BolC4t27238H, BolC4t27953H, BolC4t27954H, BolC4t28784H, BolC5t28811H, BolC5t29016H, BolC5t29467H, BolC5t29677H, BolC5t29800H, BolC5t29821H, BolC5t30051H, BolC5t30387H, BolC5t30395H, BolC5t30525H, BolC5t30576H, BolC5t31402H, BolC5t31434H, BolC5t31695H, BolC5t31708H, BolC5t31868H, BolC5t31971H, BolC5t32151H, BolC5t33612H,
BolC5t33989H, BolC5t34417H, BolC5t34418H, BolC5t34433H, BolC5t34592H, BolC5t34594H, BolC5t35007H, BolC5t35107H, BolC6t35734H, BolC6t35735H, BolC6t35883H, BolC6t36225H, BolC6t36400H, BolC6t36592H, BolC6t37025H, BolC6t38523H, BolC6t38524H, BolC6t38741H, BolC6t38848H, BolC6t39006H, BolC6t39048H, BolC6t39049H, BolC6t39080H, BolC6t39784H, BolC6t39846H,
BolC6t39860H, BolC6t40201H, BolC7t40725H, BolC7t41379H, BolC7t41526H, BolC7t41995H, BolC7t42856H, BolC7t42951H, BolC7t43270H, BolC7t43390H, BolC7t43613H, BolC7t43736H, BolC7t43899H, BolC7t44223H, BolC7t44627H, BolC7t44666H, BolC7t45188H, BolC7t45359H, BolC7t45597H, BolC7t45616H, BolC7t45618H, BolC7t45627H, BolC7t45628H, BolC7t45911H, BolC7t45971H,
BolC7t46210H, BolC7t46264H, BolC7t46281H, BolC7t46512H, BolC7t46582H, BolC8t46813H, BolC8t47769H, BolC8t47855H, BolC8t48885H, BolC8t49047H, BolC8t49123H, BolC8t50010H, BolC8t50509H, BolC8t50814H, BolC8t50983H, BolC8t51053H, BolC8t51418H, BolC8t51533H, BolC8t51592H, BolC8t51874H, BolC8t52071H, BolC8t52281H, BolC9t52958H, BolC9t53242H, BolC9t53541H,
BolC9t53994H, BolC9t53996H, BolC9t53997H, BolC9t53998H, BolC9t54121H, BolC9t54265H, BolC9t54353H, BolC9t54508H, BolC9t54792H, BolC9t55666H, BolC9t55891H, BolC9t56282H, BolC9t56495H, BolC9t56875H, BolC9t56996H, BolC9t57193H, BolC9t57249H, BolC9t57388H, BolC9t57627H, BolC9t57996H, BolC9t58003H, BolC9t58238H, BolC9t58882H, BolC9t59544H, BolC9t59614H,
BolC9t59615H, BolC9t59681H, BolC9t59682H

Protein homeostasis > proteolysis > aspartic-type peptidase activities (118):
- BolC3t21438H
- BolC7t43883H
- BolC5t33442H
- BolC4t25630H
- BolC2t06424H
- BolC6t35183H
- BolC8t52814H
- BolC5t33058H
- BolC9t59421H
- BolC3t16859H
- BolC4t25385H
- BolC8t47159H
- BolC9t59506H
- BolC8t52684H
- BolC7t42386H
- BolC9t55289H
- BolC7t45146H
- BolC6t37749H
- BolC3t13564H
- BolC5t35108H
- BolC4t26906H
- BolC4t28248H
- BolC4t25942H
- BolC9t58588H
- BolC4t22399H
- BolC3t12888H
- BolC3t14684H
- BolC5t35069H
- BolC4t27287H
- BolC4t22789H
- BolC8t52323H
- BolC8t47628H
- BolC5t29178H
- BolC7t45218H
- BolC9t59422H
- BolC9t58253H
- BolC8t48067H
- BolC9t58597H
- BolC4t27928H
- BolC9t58555H
- BolC9t59424H
- BolC3t13151H
- BolC9t58584H
- BolC8t50565H
- BolC5t31801H
- BolC6t40175H
- BolC9t58585H
- BolC3t13556H
- BolC9t55621H
- BolC6t37961H
- BolC8t50133H
- BolC4t24643H
- BolC4t22045H
- BolC1t02970H
- BolC1t04536H
- BolC1t00896H
- BolC2t11313H
- BolC9t59660H
- BolC3t20674H
- BolC6t35182H
- BolC9t55967H
- BolC2t12193H
- BolC2t07855H
- BolC4t27263H
- BolC4t27262H
- BolC9t53408H
- BolC1t02560H
- BolC5t28853H
- BolC9t59425H
- BolC8t50277H
- BolC9t59509H
- BolC1t05185H
- BolC2t07200H
- BolC2t06938H
- BolC9t59919H
- BolC5t34190H
- BolC4t22796H
- BolC6t40371H
- BolC2t06038H
- BolC9t59418H
- BolC7t43988H
- BolC8t50711H
- BolC8t52541H
- BolC8t52805H
- BolC8t49132H
- BolC4t22894H
- BolC8t48945H
- BolC4t23978H
- BolC3t18131H
- BolC5t31482H
- BolC4t26898H
- BolC4t24373H
- BolC4t22778H
- BolC6t38130H
- BolC5t32241H
- BolC1t03949H
- BolC4t26011H
- BolC9t58599H
- BolC8t48018H
- BolC3t15939H
- BolC2t07995H
- BolC3t19585H
- BolC8t46850H
- BolC8t48068H
- BolC8t50276H
- BolC1t00301H
- BolC7t40951H
- BolC3t19059H
- BolC7t44824H
- BolC6t36956H
- BolC3t17242H
- BolC4t26897H
- BolC1t05376H
- BolC9t58578H
- BolC1t05372H
- BolC1t00499H
- BolC1t05880H
- BolC5t34189H

Protein homeostasis > proteolysis > threonine-type peptidase activities (13):
- BolC7t46715H
- BolC9t53403H
- BolC3t20067H
- BolC7t46714H
- BolC2t08759H
- BolC1t00070H
- BolC3t20066H
- BolC7t46154H
- BolC1t00989H
- BolC7t46157H
- BolC7t46158H
- BolC7t46155H
- BolC9t53401H

Protein homeostasis > proteolysis > metallopeptidase activities (85):
BolC5t29241H BolC5t29275H BolC4t25325H BolC4t22229H BolC4t23706H BolC9t57675H BolC6t39196H BolC5t31026H BolC4t26926H BolC1t02655H BolC6t37600H BolC6t39479H BolC8t50901H BolC1t00196H BolC4t25051H BolC2t06413H BolC4t25355H BolC1t00539H BolC7t44133H BolC8t52204H BolC6t35397H BolC3t13991H BolC4t22240H BolC6t36491H BolC6t38747H
BolC3t20216H BolC3t19414H BolC9t55131H BolC6t37861H BolC4t22239H BolC4t24494H BolC6t37601H BolC5t35056H BolC4t24032H BolC3t16172H BolC6t35196H BolC8t50597H BolC3t14288H BolC6t38960H BolC9t57301H BolC8t47052H BolC4t27347H BolC9t53276H BolC8t49227H BolC6t37133H BolC8t51518H BolC2t08937H BolC3t18277H BolC3t13045H BolC9t59025H
BolC9t56993H BolC2t08936H BolC9t59201H BolC2t08005H BolC4t21939H BolC9t58510H BolC7t45334H BolC9t59958H BolC3t15675H BolC7t44148H BolC1t00792H BolC2t06563H BolC6t39150H BolC9t57960H BolC1t04754H BolC1t02545H BolC6t35798H BolC8t47069H BolC4t24842H BolC3t20977H BolC4t23486H BolC6t37813H BolC8t52622H BolC6t38946H BolC9t57680H
BolC2t12113H BolC9t53000H BolC9t57166H BolC4t26358H BolC4t24047H BolC8t51103H BolC9t55384H BolC6t39193H BolC3t15293H BolC4t27128H

Protein homeostasis > proteolysis > protease inhibitor activities (83):
- BolC3t14486H
- BolC4t27635H
- BolC2t09142H
- BolC8t50123H
- BolC4t24194H
- BolC6t39781H
- BolC3t12797H
- BolC9t55136H
- BolC9t54724H
- BolC6t39780H
- BolC6t39697H
- BolC6t39696H
- BolC4t24195H
- BolC3t14680H
- BolC1t02977H
- BolC9t59304H
- BolC3t15110H
- BolC4t28195H
- BolC7t42191H
- BolC9t54594H
- BolC9t54719H
- BolC4t24479H
- BolC9t55847H
- BolC3t14955H
- BolC6t39786H
- BolC3t14271H
- BolC2t09134H
- BolC9t53454H
- BolC6t39783H
- BolC8t50124H
- BolC1t03638H
- BolC4t27923H
- BolC7t43371H
- BolC5t34208H
- BolC7t43661H
- BolC9t54722H
- BolC6t39785H
- BolC2t09149H
- BolC2t09139H
- BolC4t22901H
- BolC5t31464H
- BolC9t54694H
- BolC7t43147H
- BolC6t39779H
- BolC9t59251H
- BolC8t50126H
- BolC4t23313H
- BolC2t10969H
- BolC1t05212H
- BolC6t39691H
- BolC6t38525H
- BolC6t39791H
- BolC2t09133H
- BolC2t06508H
- BolC6t39699H
- BolC9t54596H
- BolC6t39698H
- BolC6t39693H
- BolC3t14835H
- BolC2t09020H
- BolC8t48374H
- BolC3t18180H
- BolC9t56041H
- BolC4t28367H
- BolC4t28194H
- BolC3t14681H
- BolC2t09147H
- BolC8t49458H
- BolC2t09132H
- BolC2t09025H
- BolC9t54718H
- BolC5t31466H
- BolC9t54720H
- BolC5t30326H
- BolC4t26457H
- BolC2t09143H
- BolC9t54727H
- BolC2t09148H
- BolC4t28369H
- BolC6t39788H
- BolC3t21420H
- BolC6t35340H
- BolC2t09022H

Identifier: 19.4
Parent bin: Protein homeostasis
Child terms with annotated genes: Protein homeostasis > proteolysis > cysteine-type peptidase activities (93); Protein homeostasis > proteolysis > serine-type peptidase activities (228); Protein homeostasis > proteolysis > aspartic-type peptidase activities (118); Protein homeostasis > proteolysis > threonine-type peptidase activities (13); Protein homeostasis > proteolysis > metallopeptidase activities (85); Protein homeostasis > proteolysis > protease inhibitor activities (83)
